Traes_2AL_FC6DD1383 targets (part 8 of 14)
Triticum aestivum, PlantRegMap

Genes with the motif in their promoter, continued:
Traes_3B_4E237D489, Traes_3B_50631A589, Traes_3B_52F9AF137, Traes_3B_55B913FD2, Traes_3B_597AD2CBA, Traes_3B_59F3A656E, Traes_3B_5DC4D39A6, Traes_3B_5EE8348ED1, Traes_3B_60576867B, Traes_3B_62C323792, Traes_3B_6430C21E6, Traes_3B_64C00CC8B, Traes_3B_64DB68256, Traes_3B_64DFEB19C, Traes_3B_662EDBCB6, Traes_3B_67FEFCB2E, Traes_3B_6814689F5, Traes_3B_68BC37DD8, Traes_3B_6AC9160EB, Traes_3B_6DD211B7F, Traes_3B_6ECC5482A, Traes_3B_6F540DE65, Traes_3B_6FBC4039B, Traes_3B_7447D77DE, Traes_3B_75132027B,
Traes_3B_766420991, Traes_3B_7751E8867, Traes_3B_77C6EE076, Traes_3B_798C724AC, Traes_3B_7D50A0CAE, Traes_3B_7F4348FC3, Traes_3B_7F8E08668, Traes_3B_84173F0FA, Traes_3B_842771C4C, Traes_3B_846FD1031, Traes_3B_8602F4480, Traes_3B_8978ABEDD, Traes_3B_8B9B2BEA1, Traes_3B_8CDB4C6EC, Traes_3B_90F2B79E9, Traes_3B_915FE8493, Traes_3B_93664BC42, Traes_3B_93C96F07F, Traes_3B_96F7540DD, Traes_3B_96F7540DD1, Traes_3B_96F9FDC4A, Traes_3B_990298FF5, Traes_3B_9C0B9A3F6, Traes_3B_9CC748276, Traes_3B_A0E9BCB30,
Traes_3B_A1EB9A90A, Traes_3B_A39D6228A, Traes_3B_A39D6228A1, Traes_3B_A3E263CF3, Traes_3B_A5EC14904, Traes_3B_A92A72A3D, Traes_3B_AACA397F7, Traes_3B_AFA81CB35, Traes_3B_AFADAD03B, Traes_3B_AFE045614, Traes_3B_B03DDA24B, Traes_3B_B0674C413, Traes_3B_B40861C9B, Traes_3B_B45DB8F05, Traes_3B_B777F2656, Traes_3B_BCED4A3A4, Traes_3B_BED905C12, Traes_3B_C059D50E6, Traes_3B_C2FC3DCFB, Traes_3B_C3CA8A407, Traes_3B_C401DD79B, Traes_3B_C428D9DEC, Traes_3B_C4D3C6FBC, Traes_3B_C5EF57A9E, Traes_3B_C613F9880,
Traes_3B_C689C92F9, Traes_3B_C839567AF, Traes_3B_CC4C8CE31, Traes_3B_D0FE7D42B, Traes_3B_D13138967, Traes_3B_D5917ADF6, Traes_3B_D6938FD32, Traes_3B_D7F84C82B, Traes_3B_D825EC594, Traes_3B_DB5D7AA5B1, Traes_3B_DC8E9BEF2, Traes_3B_DC983057B, Traes_3B_DEBFF21E0, Traes_3B_DF8816636, Traes_3B_E1131EA03, Traes_3B_E4896C4E9, Traes_3B_E8842F449, Traes_3B_E9038FDD0, Traes_3B_EC9D0FC5F, Traes_3B_F1706138E, Traes_3B_F2B20F866, Traes_3B_F3F7FF511, Traes_3B_F3F7FF5111, Traes_3B_F766C715C, Traes_3B_F95AFA873,
Traes_3B_FB10B725B, Traes_3B_FD63CD435, Traes_3DL_044EF9E7B, Traes_3DL_068D71605, Traes_3DL_0F9BF7CDD, Traes_3DL_107CEA95F, Traes_3DL_124E9694D, Traes_3DL_135DC9007, Traes_3DL_1D86669CA, Traes_3DL_1DE43BCA2, Traes_3DL_21D199E67, Traes_3DL_2337AC76F, Traes_3DL_247F72C8D, Traes_3DL_24DB33DB3, Traes_3DL_2563FC468, Traes_3DL_25E1DC532, Traes_3DL_25EDBD913, Traes_3DL_2C93D2B5E, Traes_3DL_325474F3D, Traes_3DL_366CB19B7, Traes_3DL_38B762939, Traes_3DL_3DB9F1EC5, Traes_3DL_40F4B821B, Traes_3DL_42363361B, Traes_3DL_43ADB5552,
Traes_3DL_44B8C6002, Traes_3DL_45CBC5C06, Traes_3DL_4A2AA5B0F, Traes_3DL_4E97DA160, Traes_3DL_4ECE85DE1, Traes_3DL_5381F84EF, Traes_3DL_54CC236B7, Traes_3DL_564FE4223, Traes_3DL_5AAD5DBE1, Traes_3DL_5E12422AD, Traes_3DL_5E2342C78, Traes_3DL_5F16AA2AC, Traes_3DL_6032DB40E, Traes_3DL_605262317, Traes_3DL_610EACA9C, Traes_3DL_663081CEA, Traes_3DL_71B381509, Traes_3DL_71FAE056C, Traes_3DL_744524CC5, Traes_3DL_7D692A7FF, Traes_3DL_7E980C685, Traes_3DL_7EC68A472, Traes_3DL_7FD792470, Traes_3DL_847B2C783, Traes_3DL_86B0D75D9,
Traes_3DL_87B423791, Traes_3DL_88873E8F7, Traes_3DL_8C0D8B750, Traes_3DL_8D3DB9949, Traes_3DL_8FB4A186E, Traes_3DL_92B13A169, Traes_3DL_9933BC535, Traes_3DL_9B95CA291, Traes_3DL_9BEB04F72, Traes_3DL_A052E88B8, Traes_3DL_A3519FAF7, Traes_3DL_A3D46AF86, Traes_3DL_A775CF00E, Traes_3DL_AC265D2C2, Traes_3DL_AC83B52D8, Traes_3DL_B3E83F90A, Traes_3DL_BBA523C81, Traes_3DL_C64C3D420, Traes_3DL_C73C97FFC, Traes_3DL_C84C0BCBC, Traes_3DL_CCCAF26BC, Traes_3DL_CDBB45EBA, Traes_3DL_D03A43799, Traes_3DL_D174E1D63, Traes_3DL_D1AEB8E04,
Traes_3DL_D48BADFA0, Traes_3DL_D4D097967, Traes_3DL_DB2EC12F7, Traes_3DL_DBDDA145D, Traes_3DL_E7FB2F9F1, Traes_3DL_E979782A1, Traes_3DL_E97B0A00E, Traes_3DL_EA7C7F622, Traes_3DL_EA8EFA467, Traes_3DL_EDD14F2F3, Traes_3DL_EF5930ACB, Traes_3DL_EF7248649, Traes_3DL_EFA0435E1, Traes_3DL_F11A99B04, Traes_3DL_F771B902A, Traes_3DL_F7DDDFC5D, Traes_3DL_FFCCD5827, Traes_3DS_04185602B, Traes_3DS_08CEC0C15, Traes_3DS_0E27BC4BD, Traes_3DS_180235860, Traes_3DS_1861A0242, Traes_3DS_1866F6C9A, Traes_3DS_188EA8A68, Traes_3DS_1F0B93786,
Traes_3DS_2FA5164A9, Traes_3DS_312B5AE1B, Traes_3DS_3170E2B9B, Traes_3DS_32092CFF0, Traes_3DS_3464F9D37, Traes_3DS_35123F3BF, Traes_3DS_375F1B175, Traes_3DS_3F8BFB9F5, Traes_3DS_417F841C7, Traes_3DS_43D855A74, Traes_3DS_46281CDD7, Traes_3DS_4C621C213, Traes_3DS_4D6C03FCF, Traes_3DS_50B54D1FC, Traes_3DS_561941A6E, Traes_3DS_5DED59308, Traes_3DS_5DFD7A0C1, Traes_3DS_5FA3D5EF4, Traes_3DS_62C657A01, Traes_3DS_650268757, Traes_3DS_65BBFA5B9, Traes_3DS_735801C27, Traes_3DS_77483BE33, Traes_3DS_7A44C5D26, Traes_3DS_7A9DCFCEE,
Traes_3DS_7BC73F1F5, Traes_3DS_7BE458A8F, Traes_3DS_7CCB5ECD2, Traes_3DS_7D0D8F69F, Traes_3DS_7F7F46D4B, Traes_3DS_80EDA79F5, Traes_3DS_86DD6E0A6, Traes_3DS_87D4FE003, Traes_3DS_8B5475ACE, Traes_3DS_8BCBDF7BB, Traes_3DS_8E2352BC11, Traes_3DS_90E0B2BE9, Traes_3DS_948E05987, Traes_3DS_96DEC34A0, Traes_3DS_9B5001490, Traes_3DS_9DE5FD84F, Traes_3DS_9FA99602B, Traes_3DS_A0676BAEA, Traes_3DS_AB1F42129, Traes_3DS_AEE27C6BB, Traes_3DS_B88C2F1AC, Traes_3DS_BB1554F30, Traes_3DS_BDA7E2864, Traes_3DS_BEC727217, Traes_3DS_C0DC722C2,
Traes_3DS_C0E4FC18F, Traes_3DS_C141A0B81, Traes_3DS_C459F4B3B, Traes_3DS_C8FA6B6A2, Traes_3DS_C954116EB, Traes_3DS_CBAD566E1, Traes_3DS_CBE46365A, Traes_3DS_CE5B889CC, Traes_3DS_D54E9D8EB, Traes_3DS_D93005A86, Traes_3DS_E159D4203, Traes_3DS_E51B197F0, Traes_3DS_E9FC68126, Traes_3DS_EE7D368DD, Traes_3DS_EF958F055, Traes_3DS_EFBA96AF7, Traes_3DS_F163515C2, Traes_3DS_F37097BF9, Traes_3DS_F422CC032, Traes_3DS_F7202E875, Traes_3DS_FB1CE2622, Traes_3DS_FC8A39C40, Traes_3DS_FD284C851, Traes_3DS_FEECE39D3, Traes_4AL_001CD0D65,
Traes_4AL_00BA073E8, Traes_4AL_00DB56D41, Traes_4AL_00E0A8E92, Traes_4AL_0101FE8EB, Traes_4AL_0129C8810, Traes_4AL_01616F95B, Traes_4AL_0174250EB, Traes_4AL_017DF1937, Traes_4AL_01FBB334C, Traes_4AL_03D0B9AAA, Traes_4AL_03FA973CB, Traes_4AL_0431FD132, Traes_4AL_04472899E, Traes_4AL_045792989, Traes_4AL_04B7D5758, Traes_4AL_0524CD335, Traes_4AL_060131441, Traes_4AL_067945CFA, Traes_4AL_0698C0D39, Traes_4AL_073B58EAA, Traes_4AL_07DD1A9CD, Traes_4AL_080706A7E, Traes_4AL_08650B7FC, Traes_4AL_088D3E9A6, Traes_4AL_09739B069,
Traes_4AL_09ECEC7C6, Traes_4AL_0A0BCA67E, Traes_4AL_0A3118E38, Traes_4AL_0A4CEFC07, Traes_4AL_0A76DB7A4, Traes_4AL_0B09AAAC7, Traes_4AL_0B707A57D, Traes_4AL_0BD973567, Traes_4AL_0BE08D907, Traes_4AL_0C11BCA5D, Traes_4AL_0C8DFDE2B, Traes_4AL_0CF5CE911, Traes_4AL_0DA352F7A, Traes_4AL_0DF0B6152, Traes_4AL_0DF1F5B781, Traes_4AL_0F0612B29, Traes_4AL_11B397C14, Traes_4AL_11CFB5AC1, Traes_4AL_127B4EBAE, Traes_4AL_12862D3F2, Traes_4AL_13B109445, Traes_4AL_140E3F2AC, Traes_4AL_142D09867, Traes_4AL_145D49478, Traes_4AL_148C58509,
Traes_4AL_14A81F225, Traes_4AL_152F3794F, Traes_4AL_161D3D25E, Traes_4AL_164AE6949, Traes_4AL_16908E0CA, Traes_4AL_1724A8A27, Traes_4AL_1737A3D97, Traes_4AL_1742DD439, Traes_4AL_1746858CF, Traes_4AL_178F2A0DB, Traes_4AL_1794294B0, Traes_4AL_17C4B47B3, Traes_4AL_17EE784F9, Traes_4AL_1824336B8, Traes_4AL_185A11E81, Traes_4AL_18696DF2E, Traes_4AL_1889A2B3E, Traes_4AL_193A5756A, Traes_4AL_1983DA267, Traes_4AL_1B5729478, Traes_4AL_1BABE7DB9, Traes_4AL_1C63E8B90, Traes_4AL_1C6E2A6BF, Traes_4AL_1CD626203, Traes_4AL_1CE598C8F,
Traes_4AL_1DD720D50, Traes_4AL_1E9C37327, Traes_4AL_1F49A9D0D, Traes_4AL_20224E98A, Traes_4AL_210DA1FAE, Traes_4AL_211214EDB, Traes_4AL_218912B49, Traes_4AL_2416286BE, Traes_4AL_251864F93, Traes_4AL_267FD0D43, Traes_4AL_27219622D, Traes_4AL_273ACCFFD, Traes_4AL_273FA87E7, Traes_4AL_27C235951, Traes_4AL_27F2F1DB0, Traes_4AL_286F71214, Traes_4AL_287B5D344, Traes_4AL_289715EA4, Traes_4AL_2972B9FCD, Traes_4AL_2974201D9, Traes_4AL_2A2E81E05, Traes_4AL_2A529A1DD, Traes_4AL_2A6C6F593, Traes_4AL_2A9642918, Traes_4AL_2B70B04B6,
Traes_4AL_2BCB74D01, Traes_4AL_2BF246CE0, Traes_4AL_2C1777AE2, Traes_4AL_2C8A9D4E8, Traes_4AL_2DC24CE38, Traes_4AL_2ED962D2C, Traes_4AL_2F0A77294, Traes_4AL_2F0A772941, Traes_4AL_2F49C6637, Traes_4AL_2F6A1ED61, Traes_4AL_2F7E6536A, Traes_4AL_2FC8027D2, Traes_4AL_302B94E40, Traes_4AL_304857244, Traes_4AL_3051E51BE, Traes_4AL_30684624B, Traes_4AL_3193F9838, Traes_4AL_31D497D7B, Traes_4AL_31E7728B5, Traes_4AL_322D84EDE, Traes_4AL_328B98F9F, Traes_4AL_342F758EA, Traes_4AL_3464D151A, Traes_4AL_350F24589, Traes_4AL_39EBA159D,
Traes_4AL_3A009739E, Traes_4AL_3AE0F6921, Traes_4AL_3B05D8EC6, Traes_4AL_3B3A39147, Traes_4AL_3B6AE8442, Traes_4AL_3BE1CA5A8, Traes_4AL_3BFAF2A1E, Traes_4AL_3C11D1759, Traes_4AL_3C1D2E181, Traes_4AL_3C35261D2, Traes_4AL_3C5D2E722, Traes_4AL_3C7432A1E, Traes_4AL_3D689F240, Traes_4AL_3DC676974, Traes_4AL_3F040B2CC, Traes_4AL_406C57F67, Traes_4AL_41666607C, Traes_4AL_41C63E6A2, Traes_4AL_42B8CC574, Traes_4AL_42EF20367, Traes_4AL_4379980D7, Traes_4AL_44A0F4086, Traes_4AL_44D9F5A49, Traes_4AL_45EFB118E, Traes_4AL_45F47E4EF,
Traes_4AL_46280BD97, Traes_4AL_4628E2B0C, Traes_4AL_464720845, Traes_4AL_4697032BE, Traes_4AL_4697032BE1, Traes_4AL_47C16A45C, Traes_4AL_47E925781, Traes_4AL_47F0C2746, Traes_4AL_482E04413, Traes_4AL_48905FF9D, Traes_4AL_4905F070B, Traes_4AL_4918EEEF1, Traes_4AL_4958FAA68, Traes_4AL_4A1A719C8, Traes_4AL_4B6034C14, Traes_4AL_4B6A20EB3, Traes_4AL_4B9D56131, Traes_4AL_4DBFBAFCB, Traes_4AL_4DD2D3F7B, Traes_4AL_4EBA3F323, Traes_4AL_4F0F8EB79, Traes_4AL_4F5C07AF8, Traes_4AL_4FB641EB3, Traes_4AL_4FC95187D, Traes_4AL_4FF85D8E9,
Traes_4AL_502C027ED, Traes_4AL_50BE9231B, Traes_4AL_50F84245B, Traes_4AL_51F69C27C, Traes_4AL_525B8BAA8, Traes_4AL_52C5B673D, Traes_4AL_5319DD7C1, Traes_4AL_53A44620C, Traes_4AL_53EED1B26, Traes_4AL_54C4B84AE, Traes_4AL_54FF16737, Traes_4AL_552786FF7, Traes_4AL_55E39692D, Traes_4AL_55FE42832, Traes_4AL_5819AF5D6, Traes_4AL_58A2BFDB8, Traes_4AL_58FD04B85, Traes_4AL_594DD94AB, Traes_4AL_597C42552, Traes_4AL_59B858338, Traes_4AL_59C22AEFB, Traes_4AL_59F4BA211, Traes_4AL_5ABA739C0, Traes_4AL_5B57E68B4, Traes_4AL_5BA56D723,
Traes_4AL_5C22163C4, Traes_4AL_5C24EE108, Traes_4AL_5C4D8798C, Traes_4AL_5CF691625, Traes_4AL_5D452E078, Traes_4AL_5D769AED8, Traes_4AL_5F2CDF7C7, Traes_4AL_605FDD1F9, Traes_4AL_60A10F6CD, Traes_4AL_60D79FB15, Traes_4AL_60DF5384D, Traes_4AL_6149CD9B7, Traes_4AL_61B6D8837, Traes_4AL_62AF91841, Traes_4AL_635D8CE5C, Traes_4AL_6367712DA, Traes_4AL_63DCA3C94, Traes_4AL_63ED7C6F0, Traes_4AL_63ED7C6F01, Traes_4AL_6411D2E1F, Traes_4AL_64C5A9749, Traes_4AL_64C845AE6, Traes_4AL_64E8AC6A1, Traes_4AL_64F21B195, Traes_4AL_66CEF3E24,
Traes_4AL_66D3F8329, Traes_4AL_6752FAFB9, Traes_4AL_67A4C9616, Traes_4AL_681AFA82C, Traes_4AL_688F0EA17, Traes_4AL_68D48CE2F, Traes_4AL_69EEFB3DA, Traes_4AL_6A3037137, Traes_4AL_6A62C7E16, Traes_4AL_6B540C95C, Traes_4AL_6B5C89E7C, Traes_4AL_6BC2A5EB8, Traes_4AL_6BC4CD744, Traes_4AL_6BCC55248, Traes_4AL_6C152CCAE, Traes_4AL_6C5C604A0, Traes_4AL_6C73AD78E, Traes_4AL_6D9194FD5, Traes_4AL_6DD79C11B, Traes_4AL_6DEBEED0F, Traes_4AL_6EAADC566, Traes_4AL_6F3D0ACCA, Traes_4AL_6F9671F2B, Traes_4AL_70CEA3062, Traes_4AL_70F41757C,
Traes_4AL_710B39988, Traes_4AL_711CE4DC9, Traes_4AL_71E0C196D, Traes_4AL_7260266D0, Traes_4AL_7342257DA, Traes_4AL_745DC8B9E, Traes_4AL_747A18E53, Traes_4AL_7483FB318, Traes_4AL_748BB4675, Traes_4AL_74A0F59A6, Traes_4AL_74BBB755F, Traes_4AL_759A74D71, Traes_4AL_769FF73F6, Traes_4AL_76CB2DE24, Traes_4AL_7742FFD9E, Traes_4AL_77443F71A, Traes_4AL_781E2ED27, Traes_4AL_7830D8A96, Traes_4AL_783D5A8DE, Traes_4AL_795BE6DDA, Traes_4AL_79B47AF61, Traes_4AL_7AD093970, Traes_4AL_7B4A6F76A, Traes_4AL_7BB44EC91, Traes_4AL_7CC1A63D3,
Traes_4AL_7D36AEDC8, Traes_4AL_7D67D485A, Traes_4AL_7DA31D3F3, Traes_4AL_7DEC878E2, Traes_4AL_7E1332E32, Traes_4AL_7E93C2ECA, Traes_4AL_7EE57BE98, Traes_4AL_7EFEEF7C9, Traes_4AL_7F1220546, Traes_4AL_7F459AF83, Traes_4AL_81A97AFD2, Traes_4AL_81EF65E93, Traes_4AL_8224C29A9, Traes_4AL_82D55AFF5, Traes_4AL_8326536F6, Traes_4AL_83D4C0825, Traes_4AL_83DC54FD8, Traes_4AL_846BB7723, Traes_4AL_8471BAE31, Traes_4AL_84E91F1EC, Traes_4AL_85A871356, Traes_4AL_85B9B7CDB1, Traes_4AL_85BCB2AF3, Traes_4AL_861E8DBD8, Traes_4AL_8628F7A39,
Traes_4AL_862B77F1D, Traes_4AL_868344D81, Traes_4AL_873E4F2F7, Traes_4AL_8781901D4, Traes_4AL_87F6E077F, Traes_4AL_8849AE1BC, Traes_4AL_886C5B810, Traes_4AL_88E22E6B4, Traes_4AL_8952EE772, Traes_4AL_8A0FB93C1, Traes_4AL_8BCE46958, Traes_4AL_8BCEBDE03, Traes_4AL_8CAEF3C85, Traes_4AL_8CEBC2DCF, Traes_4AL_8DE0CBE83, Traes_4AL_8E8063A5D, Traes_4AL_8F0290B9D, Traes_4AL_900AC3A03, Traes_4AL_90B80CAC5, Traes_4AL_916C10D30, Traes_4AL_91A056793, Traes_4AL_922EC410A, Traes_4AL_925E5A9C4, Traes_4AL_92A7B1118, Traes_4AL_92E1FDAEE,
Traes_4AL_93F44F20D, Traes_4AL_94BCE76E7, Traes_4AL_950BBBFA8, Traes_4AL_957529516, Traes_4AL_95B0D2082, Traes_4AL_966704382, Traes_4AL_96928889D, Traes_4AL_9726307FF, Traes_4AL_9741E1263, Traes_4AL_976F50EF1, Traes_4AL_97993EA61, Traes_4AL_987BF5EF5, Traes_4AL_993A675F6, Traes_4AL_9D10E6490, Traes_4AL_9D148145B, Traes_4AL_9D2EFE3AB, Traes_4AL_9D491EC88, Traes_4AL_9DBB68E8F, Traes_4AL_9E07A9119, Traes_4AL_9E0D1CFA6, Traes_4AL_9EAD22CAB, Traes_4AL_9F74E0398, Traes_4AL_9FC6CA3EF, Traes_4AL_A0BA8C598, Traes_4AL_A0ED75A26,
Traes_4AL_A10225940, Traes_4AL_A16A981D6, Traes_4AL_A22E3977B, Traes_4AL_A22E3977B1, Traes_4AL_A236F632E, Traes_4AL_A254D5597, Traes_4AL_A2A695E20, Traes_4AL_A31FAA0D8, Traes_4AL_A40525A54, Traes_4AL_A4B73CC6A1, Traes_4AL_A4FE91330, Traes_4AL_A5056863A, Traes_4AL_A51F384D81, Traes_4AL_A573DF114, Traes_4AL_A58C48417, Traes_4AL_A5BC0BDBA, Traes_4AL_A658D7DC6, Traes_4AL_A710BA481, Traes_4AL_A72283150, Traes_4AL_A7892B623, Traes_4AL_A817C78D7, Traes_4AL_A8F6DFDF9, Traes_4AL_A9363794F, Traes_4AL_A968ABA88, Traes_4AL_AA326BB25,
Traes_4AL_AA8953939, Traes_4AL_AAE3ED9CD, Traes_4AL_AAEC3B435, Traes_4AL_AB3C62E5A, Traes_4AL_AB52582F7, Traes_4AL_AB996C292, Traes_4AL_ABD465CB6, Traes_4AL_AC322634F, Traes_4AL_AC4724319, Traes_4AL_ACA5DBB90, Traes_4AL_AD81E7D4B, Traes_4AL_ADE3588FA, Traes_4AL_AE331B16C, Traes_4AL_AEA2964A5, Traes_4AL_AECA32B9B, Traes_4AL_AEEF11733, Traes_4AL_AFF15F2E5, Traes_4AL_B0B1A06D3, Traes_4AL_B0C867A5B, Traes_4AL_B174DBADB, Traes_4AL_B2469EEA4, Traes_4AL_B252CB2F2, Traes_4AL_B3963A0E7, Traes_4AL_B39B880C3, Traes_4AL_B39B880C31,
Traes_4AL_B44DF4ACC, Traes_4AL_B4D64A274, Traes_4AL_B4D6FEA07, Traes_4AL_B555AD04F, Traes_4AL_B587AADD1, Traes_4AL_B6154ED13, Traes_4AL_B68D646B2, Traes_4AL_B6992AAA6, Traes_4AL_B6D3C0C78, Traes_4AL_B8A5D432E, Traes_4AL_B90EB7EDB, Traes_4AL_B90EFBE3E, Traes_4AL_B94DFE59A, Traes_4AL_B9AC4BB96, Traes_4AL_B9AC4BB961, Traes_4AL_B9AC4BB962, Traes_4AL_B9E73D52C, Traes_4AL_B9FA07247, Traes_4AL_BAB6D28F8, Traes_4AL_BB3B91394, Traes_4AL_BB919E3D0, Traes_4AL_BBCC88533, Traes_4AL_BC16B7AE0, Traes_4AL_BC3EC33D9, Traes_4AL_BC704AB76,
Traes_4AL_BCBC1AEFB, Traes_4AL_BCBD043BB, Traes_4AL_BD2E1734E, Traes_4AL_BDABA3C02, Traes_4AL_BDE58EA71, Traes_4AL_BE200647B, Traes_4AL_BE80FCB64, Traes_4AL_BF03B5E09, Traes_4AL_BF0D3FF35, Traes_4AL_BF13412D4, Traes_4AL_BF2AC1022, Traes_4AL_BF363B1AC, Traes_4AL_C038F5B80, Traes_4AL_C04AC0228, Traes_4AL_C05CDAE1A, Traes_4AL_C06758EF0, Traes_4AL_C0AD625CC, Traes_4AL_C12F6C53D, Traes_4AL_C24418D23, Traes_4AL_C2A825B6D, Traes_4AL_C30406196, Traes_4AL_C318D617D, Traes_4AL_C35DFAE33, Traes_4AL_C43A8327A, Traes_4AL_C5D0CF406,
Traes_4AL_C5F1D9904, Traes_4AL_C6477BBAA, Traes_4AL_C77F4AD2A, Traes_4AL_C781BF843, Traes_4AL_C7E2BAF86, Traes_4AL_C863DCEDC, Traes_4AL_C8C085E08, Traes_4AL_C8C085E081, Traes_4AL_C93A36B92, Traes_4AL_C9430F2A2, Traes_4AL_C9E141215, Traes_4AL_C9F401064, Traes_4AL_CA1B7D645, Traes_4AL_CA2EC7BFF1, Traes_4AL_CAA85DA5F, Traes_4AL_CAC1BA8FF, Traes_4AL_CB363FBCA, Traes_4AL_CB455818E, Traes_4AL_CB8D23679, Traes_4AL_CBBD3F409, Traes_4AL_CC13A0D22, Traes_4AL_CC3151C70, Traes_4AL_CCC78A9AB, Traes_4AL_CCCCAC4D0, Traes_4AL_CD55FD398,
Traes_4AL_CED469CC5, Traes_4AL_CF0AB0643, Traes_4AL_CF6A76C93, Traes_4AL_CF854A8E8, Traes_4AL_CF9DF337F, Traes_4AL_CFA8649DA, Traes_4AL_CFEC9B74A, Traes_4AL_D0BAF8E70, Traes_4AL_D1522E0AE, Traes_4AL_D173BC8C9, Traes_4AL_D1EB3990D, Traes_4AL_D204D3BCA, Traes_4AL_D261C146C, Traes_4AL_D273CCCC5, Traes_4AL_D288B9954, Traes_4AL_D34690DFF, Traes_4AL_D36AECFD7, Traes_4AL_D411C0E60, Traes_4AL_D419309E5, Traes_4AL_D433BBB97, Traes_4AL_D4B405CDE, Traes_4AL_D4BC3C97A, Traes_4AL_D53883B0D, Traes_4AL_D591676E2, Traes_4AL_D5A87654A,
Traes_4AL_D5CBCD6811, Traes_4AL_D68C91D54, Traes_4AL_D6B61EC76, Traes_4AL_D70AE8BE9, Traes_4AL_D754DC960, Traes_4AL_D7615FE43, Traes_4AL_D7CEEBE8C, Traes_4AL_D82814849, Traes_4AL_D8B519897, Traes_4AL_D8CCE0D2E, Traes_4AL_D95FB66D7, Traes_4AL_D971AF25D, Traes_4AL_D98315929, Traes_4AL_D98D91F71, Traes_4AL_D9FD217F8, Traes_4AL_DA2E8C68F, Traes_4AL_DA4353501, Traes_4AL_DA5D4FAE4, Traes_4AL_DA9C64489, Traes_4AL_DAB5987E9, Traes_4AL_DC1743E5E, Traes_4AL_DC7AE79F3, Traes_4AL_DD1B27086, Traes_4AL_DD3610FC1, Traes_4AL_DDA45F040,
Traes_4AL_DDA45F0401, Traes_4AL_DDFD0B441, Traes_4AL_DE29C117A, Traes_4AL_DE5B25940, Traes_4AL_DEBD59C0C, Traes_4AL_DECF2895B, Traes_4AL_DED61AE35, Traes_4AL_DEDDEE2BB, Traes_4AL_DEF089EE0, Traes_4AL_DEF671AF7, Traes_4AL_DF47C07FD, Traes_4AL_DFFEABB2B, Traes_4AL_E059BE2CA, Traes_4AL_E0E01F494, Traes_4AL_E38110453, Traes_4AL_E4358776D, Traes_4AL_E44957DDF, Traes_4AL_E5490C0D0, Traes_4AL_E57587E16, Traes_4AL_E62F45D521, Traes_4AL_E6A24D82F, Traes_4AL_E6D679339, Traes_4AL_E73A37E81, Traes_4AL_E7FE8D6BE, Traes_4AL_E8EEC0D6E,
Traes_4AL_E95E68A9C, Traes_4AL_EB7B7633A, Traes_4AL_EBC56E395, Traes_4AL_EC56C74D7, Traes_4AL_EC68387BA, Traes_4AL_ED4353F61, Traes_4AL_EE0AD342B, Traes_4AL_EE0B0770C, Traes_4AL_EFDF867AB, Traes_4AL_F00707FAF, Traes_4AL_F0194B6CB, Traes_4AL_F04F9FDF5, Traes_4AL_F116A349B, Traes_4AL_F26BE3ED7, Traes_4AL_F26BE3ED71, Traes_4AL_F321E08EA, Traes_4AL_F415BFF34, Traes_4AL_F445168BE, Traes_4AL_F482AAA88, Traes_4AL_F4C83730F, Traes_4AL_F4D19AB9B, Traes_4AL_F4DF89084, Traes_4AL_F5F1DD3F0, Traes_4AL_F63553192, Traes_4AL_F642A1DD5,
Traes_4AL_F6BAD1FED, Traes_4AL_F70256184, Traes_4AL_F734C08BB, Traes_4AL_F75EDC0121, Traes_4AL_F814B02F1, Traes_4AL_F8252CB1F, Traes_4AL_F94792B9A, Traes_4AL_F9A80D06F, Traes_4AL_FA94601FA, Traes_4AL_FB048CAF5, Traes_4AL_FB3CE240C, Traes_4AL_FC7AEBB05, Traes_4AL_FCF107EEE, Traes_4AL_FCF613DB7, Traes_4AL_FFDF5CB01, Traes_4AL_FFFE889F0, Traes_4AS_0188B6C3C, Traes_4AS_024E8FAF4, Traes_4AS_02D5EDA76, Traes_4AS_03B8A9241, Traes_4AS_056805E40, Traes_4AS_063A9B72A, Traes_4AS_074CFEB54, Traes_4AS_0852A882E, Traes_4AS_091CDD198,
Traes_4AS_0A6EA57C3, Traes_4AS_0A784420F, Traes_4AS_0AFA864E8, Traes_4AS_0C71E39B4, Traes_4AS_0DEC38A55, Traes_4AS_0E668DF0C, Traes_4AS_11B397C14, Traes_4AS_145927471, Traes_4AS_147020D73, Traes_4AS_1658FFBB2, Traes_4AS_167FECEB8, Traes_4AS_16AEA8461, Traes_4AS_16C0B4A9F, Traes_4AS_1798FE6D6, Traes_4AS_187E4A74B, Traes_4AS_1938645BA, Traes_4AS_1B7AB5653, Traes_4AS_1C63E8B90, Traes_4AS_1CDA71553, Traes_4AS_1D24D36C4, Traes_4AS_1E79E1072, Traes_4AS_2035C95B5, Traes_4AS_2558D388E, Traes_4AS_2598308E2, Traes_4AS_27D390988,
Traes_4AS_288A1FAE8, Traes_4AS_292B92C84, Traes_4AS_296775EE4, Traes_4AS_2970F3369, Traes_4AS_29B90F2D2, Traes_4AS_2AE6212B9, Traes_4AS_2C38A16A4, Traes_4AS_2CFCD8D62, Traes_4AS_2D88ED3F8, Traes_4AS_319E8321D, Traes_4AS_32531972C, Traes_4AS_3255E67D0, Traes_4AS_33F061045, Traes_4AS_34DFBA49B, Traes_4AS_3517E5EA1, Traes_4AS_352D6953E, Traes_4AS_357A85716, Traes_4AS_35D6F66B4, Traes_4AS_365CB9111, Traes_4AS_3698CBB71, Traes_4AS_36F749D7B, Traes_4AS_38D82BF55, Traes_4AS_3927F0241, Traes_4AS_39E74A03A, Traes_4AS_3A4B10ED4,
Traes_4AS_3A59B23B6, Traes_4AS_3B6AE8442, Traes_4AS_3C1F8456C, Traes_4AS_3C40F1AA1, Traes_4AS_3D18CD1F2, Traes_4AS_3E6A230A6, Traes_4AS_3EBE9CF13, Traes_4AS_3EF63342E, Traes_4AS_424A4DD16, Traes_4AS_42EF96A71, Traes_4AS_45B3A61CD, Traes_4AS_45B416B25, Traes_4AS_4681DB61B, Traes_4AS_47278913B, Traes_4AS_48684D448, Traes_4AS_48EDC7F9B, Traes_4AS_4910E9FC0, Traes_4AS_4910E9FC01, Traes_4AS_4995E7289, Traes_4AS_49E073414, Traes_4AS_4A582A66D, Traes_4AS_4AF02549E, Traes_4AS_4B236E907, Traes_4AS_4BE97C0F4, Traes_4AS_4C25DF6F4,
Traes_4AS_4C8DE9079, Traes_4AS_4CB4C153B, Traes_4AS_4DBAE983F, Traes_4AS_4EC8658B4, Traes_4AS_4FDD11A23, Traes_4AS_4FE01FBA7, Traes_4AS_519B67360, Traes_4AS_51E722CF4, Traes_4AS_52E1DA341, Traes_4AS_53DD824AD, Traes_4AS_58DE58B00, Traes_4AS_58DE58B001, Traes_4AS_5C12E744E, Traes_4AS_5C5799ED6, Traes_4AS_5E6DCF0BB, Traes_4AS_5E781B12B, Traes_4AS_5EA46851F, Traes_4AS_5ED019F20, Traes_4AS_5EEEFCF63, Traes_4AS_60155447D, Traes_4AS_61EEDA259, Traes_4AS_62FAEFE83, Traes_4AS_636DF8B4C, Traes_4AS_6411D2E1F, Traes_4AS_669BAF6C7,
Traes_4AS_677C1A17A, Traes_4AS_6875248F8, Traes_4AS_6B1AEFACE, Traes_4AS_6B9C879AF, Traes_4AS_6C1B9424E, Traes_4AS_6C236D93D, Traes_4AS_6C3949109, Traes_4AS_6C3B8858F, Traes_4AS_6C6B346BA, Traes_4AS_6D8493110, Traes_4AS_6DA7ECA49, Traes_4AS_6E6C9CC37, Traes_4AS_6E7C4CDB4, Traes_4AS_6E7C4CDB41, Traes_4AS_6F141F5E6, Traes_4AS_710B39988, Traes_4AS_714D540BA, Traes_4AS_71D646704, Traes_4AS_7358682F0, Traes_4AS_738E30DBD, Traes_4AS_7427141BD, Traes_4AS_745A8385E, Traes_4AS_749EC4A61, Traes_4AS_74EE1FD0E, Traes_4AS_7600732D9,
Traes_4AS_77298075B, Traes_4AS_776375B2E, Traes_4AS_78FDA0991, Traes_4AS_794263F92, Traes_4AS_797C5F5C3, Traes_4AS_797C5F5C31, Traes_4AS_7A955D191, Traes_4AS_7C2F7C4F6, Traes_4AS_7C72912D0, Traes_4AS_7C9340F03, Traes_4AS_7FAF13F3B, Traes_4AS_84CE89EBD, Traes_4AS_85A9320F4, Traes_4AS_869C9686E, Traes_4AS_86F1F1FDA, Traes_4AS_86FF10C36, Traes_4AS_88AF0FDF6, Traes_4AS_8A5B41C63, Traes_4AS_8ABAC399B, Traes_4AS_8B4BD912B, Traes_4AS_8C762B638, Traes_4AS_8C93F1C6E, Traes_4AS_8D6311711, Traes_4AS_8D7CEBCE0, Traes_4AS_8E7D137781,
Traes_4AS_8F7EA0138, Traes_4AS_8F7EA01381, Traes_4AS_8F7EA01382, Traes_4AS_9089F11EC, Traes_4AS_90C3255FC, Traes_4AS_91AE284B1, Traes_4AS_928691B39, Traes_4AS_936532D35, Traes_4AS_947102DD6, Traes_4AS_97993EA61, Traes_4AS_98710A490, Traes_4AS_9B8749CEB, Traes_4AS_9E4E24A67, Traes_4AS_9E9E5FD89, Traes_4AS_9ECDC8629, Traes_4AS_9F46DF482, Traes_4AS_9F4E1225F, Traes_4AS_A02FFA3BE, Traes_4AS_A0CE022D5, Traes_4AS_A254D5597, Traes_4AS_A2C22CACB, Traes_4AS_A31F05466, Traes_4AS_A32530635, Traes_4AS_A3AFAC88C, Traes_4AS_A50CAB21D,
Traes_4AS_A6128FCF8, Traes_4AS_A65DDCD05, Traes_4AS_A7507A8AF, Traes_4AS_A795672BE, Traes_4AS_AB1EE500C, Traes_4AS_AB9088E9B, Traes_4AS_ABC75AC10, Traes_4AS_AEE55FE7F, Traes_4AS_AF461CAEF, Traes_4AS_AF7143BFC, Traes_4AS_AF7143BFC1, Traes_4AS_B1DE7ABF8, Traes_4AS_B1E660CB6, Traes_4AS_B1E660CB61, Traes_4AS_B3105091C, Traes_4AS_B48EDA426, Traes_4AS_B4E9D81C4, Traes_4AS_B51EE7047, Traes_4AS_B523232F0, Traes_4AS_B5B84B6D1, Traes_4AS_B6FF7C329, Traes_4AS_B7069E02A, Traes_4AS_B95A1C3A1, Traes_4AS_BAF81FFF7, Traes_4AS_BB185944D,
Traes_4AS_BB59116B6, Traes_4AS_BBC136415, Traes_4AS_BC512CC36, Traes_4AS_BD60678B0, Traes_4AS_C0293567D, Traes_4AS_C09276564, Traes_4AS_C26858DB5, Traes_4AS_C34BBA0EB, Traes_4AS_C428C8B23, Traes_4AS_C59905097, Traes_4AS_C710FA713, Traes_4AS_C7CBD4A47, Traes_4AS_C8375B5E7, Traes_4AS_C9430F2A2, Traes_4AS_CB2C3850B, Traes_4AS_CB3F89616, Traes_4AS_CBBAA0282, Traes_4AS_CD1F11B9C, Traes_4AS_CDDB1CE8E, Traes_4AS_CEFE8D1B9, Traes_4AS_D080DDBAA, Traes_4AS_D14F0A48B, Traes_4AS_D31E69DB4, Traes_4AS_D35C2744B, Traes_4AS_D39A11850,
Traes_4AS_D43EFA6C1, Traes_4AS_D4E532FEF, Traes_4AS_D533B306B, Traes_4AS_D5B85A7FB, Traes_4AS_D5F8B2031, Traes_4AS_D93610E94, Traes_4AS_D9731933C, Traes_4AS_D9959802D, Traes_4AS_DC6504579, Traes_4AS_DC7D18A75, Traes_4AS_DD03900CB, Traes_4AS_DF967F224, Traes_4AS_DFF6F3779, Traes_4AS_E019A514C, Traes_4AS_E0F045938, Traes_4AS_E123EBEB1, Traes_4AS_E54C88DDB, Traes_4AS_E58FD55B5, Traes_4AS_E60095431, Traes_4AS_E762593AD1, Traes_4AS_E7F252662, Traes_4AS_E8F020056, Traes_4AS_E9BB26C26, Traes_4AS_EA15000ED, Traes_4AS_EBCEE40E9,
Traes_4AS_EC3ECC462, Traes_4AS_ED1CA3109, Traes_4AS_ED397786C, Traes_4AS_EF5C93EB5, Traes_4AS_F08668B5A, Traes_4AS_F0BE29CA6, Traes_4AS_F10530F6D, Traes_4AS_F10530F6D1, Traes_4AS_F10530F6D2, Traes_4AS_F11702AE2, Traes_4AS_F2525DB4F, Traes_4AS_F4DBC3784, Traes_4AS_F71C13C9B, Traes_4AS_F816809A1, Traes_4AS_F8DB6475B, Traes_4AS_FB7A0808F, Traes_4AS_FBBB407B9, Traes_4AS_FBE6E9974, Traes_4AS_FC5C0BA81, Traes_4AS_FD1BF59C6, Traes_4AS_FE27AD00B, Traes_4AS_FE44F8BBD, Traes_4AS_FFBB7FADF, Traes_4AS_FFF556D41, Traes_4BL_0070A23BF,
Traes_4BL_020781558, Traes_4BL_02A0E48EF, Traes_4BL_035616BA0, Traes_4BL_03EF0DD06, Traes_4BL_042C2D5EC, Traes_4BL_047C6F1E8, Traes_4BL_07CA05030, Traes_4BL_081108B7A, Traes_4BL_0880EC1ED, Traes_4BL_09FC713DC, Traes_4BL_0A8199503, Traes_4BL_0B3145B8C, Traes_4BL_0C0D8BFBC, Traes_4BL_0C0D8BFBC1, Traes_4BL_0DE363839, Traes_4BL_0E0F2835C, Traes_4BL_0E308269D, Traes_4BL_0F2281616, Traes_4BL_0F2A1731D, Traes_4BL_103767BF6, Traes_4BL_10608C067, Traes_4BL_111461502, Traes_4BL_12E89CEF4, Traes_4BL_1302124FD, Traes_4BL_133E8FFC2,
Traes_4BL_1368C9146, Traes_4BL_14B42DE50, Traes_4BL_14DF11A72, Traes_4BL_14F91151E, Traes_4BL_15DBF043B, Traes_4BL_15F760668, Traes_4BL_17421083C, Traes_4BL_188A551F7, Traes_4BL_18F96F08A, Traes_4BL_196BA9EF5, Traes_4BL_19891B81D1, Traes_4BL_19F19CCC0, Traes_4BL_1A59E90E2, Traes_4BL_1B42FE023, Traes_4BL_1BE7F5B91, Traes_4BL_1C2617C3B, Traes_4BL_1DC0E1970, Traes_4BL_1E214E5C8, Traes_4BL_1EA30BBD8, Traes_4BL_1F72778C2, Traes_4BL_1F8C28870, Traes_4BL_1FEA56C34, Traes_4BL_1FEA56C341, Traes_4BL_202D66FCD, Traes_4BL_20E1038D7,
Traes_4BL_2152C0D11, Traes_4BL_224721BFC, Traes_4BL_22938FE65, Traes_4BL_2357EC0CA, Traes_4BL_27330C1B8, Traes_4BL_274ADF557, Traes_4BL_27D846909, Traes_4BL_28618DD29, Traes_4BL_2912E725F, Traes_4BL_291AB24E3, Traes_4BL_292381F0E, Traes_4BL_29D288B35, Traes_4BL_29D5AAF91, Traes_4BL_29D8171E0, Traes_4BL_2A47728EB, Traes_4BL_2AC3F6224, Traes_4BL_2B69C3037, Traes_4BL_2C38E2846, Traes_4BL_2C839830E, Traes_4BL_2D0FA827C1, Traes_4BL_2D34597CF, Traes_4BL_2D3F702D4, Traes_4BL_2DC69E686, Traes_4BL_2DCE41036, Traes_4BL_2F1CAFF7E
